3,4-dihydroxybenzoate biosynthesis in Pseudomonas deceptionensis

Class: Aromatic compound metabolism. Proteins placed by automatic annotation (unreviewed entries).

Sub-pathway: 3,4-dihydroxybenzoate from 3-dehydroquinate
Step 2 of 2: 3-dehydroshikimate dehydratase (EC 4.2.1.118). Genes: SAMN04489800_1494 (A0A0J6GAY7)
  3-dehydroshikimate = 3,4-dihydroxybenzoate + H2O [RHEA:24848]
